MapMan bin: RNA biosynthesis > transcriptional regulation > transcriptional repression > LEUNIG-SEUSS repressor complex
Species: Chenopodium quinoa
Database: MapMan bin assignment (MapMan store resource 546)
Identifier: 15.5.51.6
Parent bin: RNA biosynthesis > transcriptional regulation > transcriptional repression
Child terms with annotated genes: RNA biosynthesis > transcriptional regulation > transcriptional repression > LEUNIG-SEUSS repressor complex > component LUG/LUH (8); RNA biosynthesis > transcriptional regulation > transcriptional repression > LEUNIG-SEUSS repressor complex > adapter component SEU/SLK (6)

RNA biosynthesis > transcriptional regulation > transcriptional repression > LEUNIG-SEUSS repressor complex > component LUG/LUH (8):
- aur62033419-ra
- aur62024855-ra
- aur62031804-ra
- aur62011043-ra
- aur62017029-ra
- aur62033420-ra
- aur62032365-ra
- aur62008907-ra

RNA biosynthesis > transcriptional regulation > transcriptional repression > LEUNIG-SEUSS repressor complex > adapter component SEU/SLK (6):
- aur62026794-ra
- aur62010649-ra
- aur62016027-ra
- aur62017290-ra
- aur62013478-ra
- aur62021232-ra
